N(7)-methylguanine-tRNA biosynthesis in Mycobacterium liflandii 128FXT

Class: tRNA modification. Proteins placed by automatic annotation (unreviewed entries).

Member: tRNA (guanine(46)-N(7))-methyltransferase (EC 2.1.1.33). Genes: trmB (MULP_00440, L7UYN5)
  guanosine(46) in tRNA + S-adenosyl-L-methionine = N(7)-methylguanosine(46) in tRNA + S-adenosyl-L-homocysteine [RHEA:42708]
